# Fluorobenzoate degradation - Luteibacter anthropi
KEGG pathway lanh00364
Organism: Luteibacter anthropi (Prokaryotes > Bacteria > other Gammaproteobacteria > Luteibacter)
Derived from the reference map by orthology, which does not show that the pathway is active here.
Class: Metabolism > Xenobiotics biodegradation and metabolism

[Reactions]
5-Fluoromuconolactone => 2-Maleylacetate. 5-Fluoromuconolactone + H2O <=> 2-Maleylacetate + Hydrofluoric acid (R08120, EC 3.1.1.45). Catalysed by carboxymethylenebutenolidase: KR767_05240.
4-Fluoromuconolactone => 2-Maleylacetate. 4-Fluoromuconolactone + H2O <=> 2-Maleylacetate + Hydrofluoric acid (R08121, EC 3.1.1.45). Catalysed by carboxymethylenebutenolidase: KR767_05240.
